L-asparagine biosynthesis in Crocuta crocuta

Class: Amino-acid biosynthesis. Proteins placed by automatic annotation (unreviewed entries).

Sub-pathway: L-asparagine from L-aspartate (L-Gln route)
Step 1 of 1: asparagine synthase (glutamine-hydrolyzing) (EC 6.3.5.4). Genes: Asns (FOF47_R00290, A0A6G1AWY9)
  L-aspartate + L-glutamine + ATP + H2O = L-asparagine + L-glutamate + AMP + diphosphate + H(+) [RHEA:12228]
